One subsystem of EMBL GEMs Desulfotomaculum nigrificans CO 1 SRB, a genome-scale metabolic model of Desulfotomaculum nigrificans CO 1 SRB: 3 reactions and 2 genes.
The model file names no subsystems; reactions are grouped by the subsystem or pathway that their identifiers have in BiGG, VMH, KEGG or MetaCyc, so a group may be only a fragment of its pathway.

reaction | equation | compartment | EC | gene rule | PMID
B-ketoacyl synthetase (octadecanoate) | Acetyl-CoA + 23 H+ + 8 Malonyl-CoA + 16 Nicotinamide adenine dinucleotide phosphate - reduced => 8 CO2 + 9 Coenzyme A + 7 H2O + 16 Nicotinamide adenine dinucleotide phosphate + Octadecanoate (n-C18:0) | cytosol | 2.3.1.41 | WP_003542975.1 and WP_013810009.1 | -
B-ketoacyl synthetase (n-C18:1) | Acetyl-CoA + 22 H+ + 8 Malonyl-CoA + 15 Nicotinamide adenine dinucleotide phosphate - reduced => 8 CO2 + 9 Coenzyme A + 7 H2O + 15 Nicotinamide adenine dinucleotide phosphate + Octadecenoate (n-C18:1) | cytosol | - | WP_003542975.1 and WP_013810009.1 | -
B-ketoacyl synthetase (n-C16:1) | Acetyl-CoA + 19 H+ + 7 Malonyl-CoA + 13 Nicotinamide adenine dinucleotide phosphate - reduced => 7 CO2 + 8 Coenzyme A + 6 H2O + Hexadecenoate (n-C16:1) + 13 Nicotinamide adenine dinucleotide phosphate | cytosol | - | WP_003542975.1 and WP_013810009.1 | -

Genes: WP_003542975.1, WP_013810009.1

Subsystem: Fatty acid synthesis